Tetrahydrofolate interconversion in Prochlorococcus marinus str. MIT 9211

Class: One-carbon metabolism. Proteins placed by automatic annotation (unreviewed entries).

Member: methylenetetrahydrofolate reductase (NADH) (EC 1.5.1.54); methylenetetrahydrofolate reductase [NAD(P)H] (EC 1.5.1.20). Genes: metF (P9211_01691, A9BD12)
  (6S)-5-methyl-5,6,7,8-tetrahydrofolate + NAD(+) = (6R)-5,10-methylene-5,6,7,8-tetrahydrofolate + NADH + H(+) [RHEA:19821]
